Lanosterol biosynthesis in Equus caballus

Class: Terpene metabolism. Proteins placed by automatic annotation (unreviewed entries).

Sub-pathway: lanosterol from farnesyl diphosphate
Step 1 of 3: squalene synthase (EC 2.5.1.21). Genes: FDFT1 (A0A5F5PF49)
  2 (2E,6E)-farnesyl diphosphate + NADPH + H(+) = squalene + 2 diphosphate + NADP(+) [RHEA:32295]
  2 (2E,6E)-farnesyl diphosphate + NADH + H(+) = squalene + 2 diphosphate + NAD(+) [RHEA:32299]
  2 (2E,6E)-farnesyl diphosphate = presqualene diphosphate + diphosphate [RHEA:22672]
  presqualene diphosphate + NADH + H(+) = squalene + diphosphate + NAD(+) [RHEA:22228]
  presqualene diphosphate + NADPH + H(+) = squalene + diphosphate + NADP(+) [RHEA:22232]
Step 1 of 3: squalene synthase (EC 2.5.1.21). Genes: FDFT1 (F6T8T2)
  2 (2E,6E)-farnesyl diphosphate + NADH + H(+) = squalene + 2 diphosphate + NAD(+) [RHEA:32299]
  2 (2E,6E)-farnesyl diphosphate + NADPH + H(+) = squalene + 2 diphosphate + NADP(+) [RHEA:32295]
  presqualene diphosphate + NADH + H(+) = squalene + diphosphate + NAD(+) [RHEA:22228]
  2 (2E,6E)-farnesyl diphosphate = presqualene diphosphate + diphosphate [RHEA:22672]
  presqualene diphosphate + NADPH + H(+) = squalene + diphosphate + NADP(+) [RHEA:22232]
Step 1 of 3: squalene synthase (EC 2.5.1.21). Genes: K9K3V6
  2 (2E,6E)-farnesyl diphosphate + NADH + H(+) = squalene + 2 diphosphate + NAD(+) [RHEA:32299]
  2 (2E,6E)-farnesyl diphosphate + NADPH + H(+) = squalene + 2 diphosphate + NADP(+) [RHEA:32295]
  presqualene diphosphate + NADPH + H(+) = squalene + diphosphate + NADP(+) [RHEA:22232]
  presqualene diphosphate + NADH + H(+) = squalene + diphosphate + NAD(+) [RHEA:22228]
  2 (2E,6E)-farnesyl diphosphate = presqualene diphosphate + diphosphate [RHEA:22672]
Step 2 of 3: squalene monooxygenase (EC 1.14.14.17). Genes: C0KHL5, SQLE (F6ZRA1), K9KE75, K9KE93
  squalene + reduced [NADPH--hemoprotein reductase] + O2 = (S)-2,3-epoxysqualene + oxidized [NADPH--hemoprotein reductase] + H2O + H(+) [RHEA:25282]
